Organism: Ampelomyces quisqualis. Proteins placed by automatic annotation (unreviewed entries).

Member: nitrite reductase [NAD(P)H] (EC 1.7.1.4); nitrite reductase (NADH) (EC 1.7.1.15). Genes: BDU57DRAFT_481097 (A0A6A5QE93)
  NH4(+) + 3 NAD(+) + 2 H2O = nitrite + 3 NADH + 5 H(+) [RHEA:24628]
  NH4(+) + 3 NADP(+) + 2 H2O = nitrite + 3 NADPH + 5 H(+) [RHEA:24632]

Pathway: nitrate reduction (assimilation) (nitrogen metabolism) in Ampelomyces quisqualis.
